Coenzyme metabolism > tetrapyrrol biosynthesis > siroheme biosynthesis
Trifolium pratense, MapMan bin assignment (PLAZA 5.0)

Identifier: 7.12.3
Parent bin: Coenzyme metabolism > tetrapyrrol biosynthesis
Child terms with annotated genes: Coenzyme metabolism > tetrapyrrol biosynthesis > siroheme biosynthesis > uroporphyrinogen III methyltransferase (2); Coenzyme metabolism > tetrapyrrol biosynthesis > siroheme biosynthesis > sirohydrochlorin ferrochelatase (1)

Coenzyme metabolism > tetrapyrrol biosynthesis > siroheme biosynthesis > uroporphyrinogen III methyltransferase (2):
- TPR.G12169
- TPR.G33976

Coenzyme metabolism > tetrapyrrol biosynthesis > siroheme biosynthesis > sirohydrochlorin ferrochelatase (1):
- TPR.G14069
